Pathway: Spliceosome - Anopheles funestus (African malaria mosquito)
KEGG pathway afun03040
Organism: Anopheles funestus (African malaria mosquito) (Eukaryotes > Animals > Insects > Diptera)
Genes are placed on KEGG's reference pathway by orthology. The organism may not use every step.
Class: Genetic Information Processing > Transcription

After transcription, eukaryotic mRNA precursors contain protein-coding exons and noncoding introns. In the following splicing, introns are excised and exons are joined by a macromolecular complex, the spliceosome. The standard spliceosome is made up of five small nuclear ribonucleoproteins (snRNPs), U1, U2, U4, U5, and U6 snRNPs, and several spliceosome-associated proteins (SAPs). Spliceosomes are not a simple stable complex, but a dynamic family of particles that assemble on the mRNA precursor and help fold it into a conformation that allows transesterification to proceed. Various spliceosome forms (e.g. A-, B- and C-complexes) have been identified.

## Genes
* 125766686: U1 spliceosomal RNA [K14276]
* 125766688: U1 spliceosomal RNA [K14276]
* 125772495: U1 spliceosomal RNA [K14276]
* 125772496: U1 spliceosomal RNA [K14276]
* 125772497: U1 spliceosomal RNA [K14276]
* 125772498: U1 spliceosomal RNA [K14276]
* 125766676: U2 spliceosomal RNA [K14277]
* 125766689: U2 spliceosomal RNA [K14277]
* 125766690: U2 spliceosomal RNA [K14277]
* 125772500: U2 spliceosomal RNA [K14277]
* 125772501: U2 spliceosomal RNA [K14277]
* 125772502: U2 spliceosomal RNA [K14277]
* 125772503: U2 spliceosomal RNA [K14277]
* 125772505: U4 spliceosomal RNA [K14278]
* 125772506: U4 spliceosomal RNA [K14278]
* 125766679: U5 spliceosomal RNA [K14279]
* 125766680: U5 spliceosomal RNA [K14279]
* 125766681: U5 spliceosomal RNA [K14279]
* 125766682: U5 spliceosomal RNA [K14279]
* 125774594: U5 spliceosomal RNA [K14279]
* 125766683: U6 spliceosomal RNA [K14280]
* 125772507: U6 spliceosomal RNA [K14280]
* 125772508: U6 spliceosomal RNA [K14280]
* SF1 (125765560): splicing factor 1 [K13095]
* 125774969: splicing factor 1-like [K13095]
* U2af38 (125764751): splicing factor U2af 38 kDa subunit [K12836]
* U2af50 (125766292): splicing factor U2AF 50 kDa subunit [K12837]
* Prp5 (125770884): probable ATP-dependent RNA helicase DDX46 [K12811; EC 5.6.2.7]
* 125762669: ATP-dependent RNA helicase WM6 [K12812; EC 5.6.2.7]
* 125763945: ATP-dependent RNA helicase WM6-like [K12812; EC 5.6.2.7]
* 125762783: probable ATP-dependent RNA helicase DDX23 [K12858; EC 5.6.2.7]
* l(3)72Ab (125765221): putative U5 small nuclear ribonucleoprotein 200 kDa helicase [K12854; EC 5.6.2.6]
* 125770780: 116 kDa U5 small nuclear ribonucleoprotein component [K12852]
* l(2)37Cb (125761927): pre-mRNA-splicing factor ATP-dependent RNA helicase DHX16 [K12813; EC 5.6.2.6]
* Cwc25 (125766328): pre-mRNA-splicing factor CWC25 homolog [K28450]
* 125769817: splicing factor YJU2 [K28527]
* l(1)G0007 (125764114): pre-mRNA-splicing factor ATP-dependent RNA helicase PRP16 [K12815; EC 5.6.2.6]
* 125764487: pre-mRNA-processing factor 17 [K12816]
* Prp18 (125765813): pre-mRNA-splicing factor 18 [K12817]
* Slu7 (125770445): pre-mRNA-splicing factor Slu7 [K12819]
* pea (125770634): ATP-dependent RNA helicase DHX8 [K12818; EC 5.6.2.6]
* Dhx15 (125768500): putative pre-mRNA-splicing factor ATP-dependent RNA helicase PRP1 [K12820; EC 5.6.2.6]
* SmB (125772294): small nuclear ribonucleoprotein-associated protein B [K11086]
* SmD1 (125768629): probable small nuclear ribonucleoprotein Sm D1 [K11087]
* SmD2 (125775230): probable small nuclear ribonucleoprotein Sm D2 [K11096]
* SmD3 (125771840): small nuclear ribonucleoprotein Sm D3 [K11088]
* SmE (125769923): probable small nuclear ribonucleoprotein E [K11097]
* SmF (125765270): small nuclear ribonucleoprotein F [K11098]
* SNRPG (125760533): probable small nuclear ribonucleoprotein G [K11099]
* snRNP-U1-70K (125771167): U1 small nuclear ribonucleoprotein 70 kDa [K11093]
* snRNP-U1-C (125774888): U1 small nuclear ribonucleoprotein C [K11095]
* Prp40 (125766021): pre-mRNA-processing factor 40 homolog A [K12821]
* 125764780: RNA-binding protein 25 [K12822]
* 125762053: uncharacterized protein LOC125762053 isoform X1 [K12823; EC 5.6.2.7]
* 125768355: uncharacterized protein LOC125768355 [K12823; EC 5.6.2.7]
* 125769183: uncharacterized protein LOC125769183 [K12823; EC 5.6.2.7]
* 125770946: uncharacterized protein LOC125770946 [K12823; EC 5.6.2.7]
* 125772126: uncharacterized protein LOC125772126 isoform X1 [K12823; EC 5.6.2.7]
* 125769585: transcription elongation regulator 1 [K12824]
* 125774863: RNA-binding protein cabeza-like isoform X1 [K13098]
* U2A (125768255): probable U2 small nuclear ribonucleoprotein A' isoform X1 [K11092]
* snf (125767416): U1 small nuclear ribonucleoprotein A [K11094]
* Sf3a1 (125771647): splicing factor 3A subunit 1 [K12825]
* Sf3a2 (125767361): splicing factor 3A subunit 2 [K12826]
* 125767364: uncharacterized protein LOC125767364 isoform X1 [K12826]
* 125771824: uncharacterized protein LOC125771824 isoform X1 [K12826]
* 125771829: uncharacterized protein LOC125771829 isoform X1 [K12826]
* noi (125764407): splicing factor 3A subunit 3 [K12827]
* 125767796: splicing factor 3B subunit 1-like [K12828]
* 125767798: splicing factor 3B subunit 1-like [K12828]
* Sf3b2 (125767873): splicing factor 3B subunit 2 [K12829]
* Sf3b3 (125770846): splicing factor 3B subunit 3 isoform X1 [K12830]
* Spx (125765081): splicing factor 3B subunit 4 [K12831]
* Sf3b5 (125770294): splicing factor 3B subunit 5 [K12832]
* Sf3b6 (125764375): splicing factor 3B subunit 6 [K12833]
* Phf5a (125764836): PHD finger-like domain-containing protein 5A [K12834]
* 125768103: ATP-dependent RNA helicase DDX42 [K12835; EC 5.6.2.7]
* hfp (125767211): poly(U)-binding-splicing factor half pint isoform X1 [K12838]
* Spf30 (125770401): survival of motor neuron-related-splicing factor 30 [K12839]
* Spf45 (125763485): splicing factor 45 [K12840]
* scaf6 (125769270): calcium homeostasis endoplasmic reticulum protein isoform X1 [K12841]
* 125769992: U2 snRNP-associated SURP motif-containing protein isoform X1 [K12842]
* 125768955: U6 snRNA-associated Sm-like protein LSm2 [K12621]
* LSm3 (125765194): U6 snRNA-associated Sm-like protein LSm3 [K12622]
* 125762547: U6 snRNA-associated Sm-like protein LSm4 [K12623]
* 125767709: U6 snRNA-associated Sm-like protein LSm5 [K12624]
* 125768958: U6 snRNA-associated Sm-like protein LSm6 [K12625]
* LSm7 (125762117): U6 snRNA-associated Sm-like protein LSm7 [K12626]
* 125770289: U6 snRNA-associated Sm-like protein LSm8 [K12627]
* Prp3 (125767764): U4/U6 small nuclear ribonucleoprotein Prp3 [K12843]
* U4-U6-60K (125764718): U4/U6 small nuclear ribonucleoprotein Prp4 [K12662]
* 125768143: peptidyl-prolyl cis-trans isomerase H isoform X1 [K09567; EC 5.2.1.8]
* Prp31 (125767030): U4/U6 small nuclear ribonucleoprotein Prp31 [K12844]
* hoip (125762204): NHP2-like protein 1 homolog [K12845]
* Prp6 (125772419): pre-mRNA-processing factor 6 [K12855]
* Prp8 (125768807): pre-mRNA-processing-splicing factor 8 [K12856]
* 125763511: U5 small nuclear ribonucleoprotein 40 kDa protein [K12857]
* Dim1 (125775195): thioredoxin-like protein 4A [K12859]
* ytr (125761390): U4/U6.U5 small nuclear ribonucleoprotein 27 kDa protein [K12846]
* Usp39 (125763792): U4/U6.U5 tri-snRNP-associated protein 2 [K12847]
* 125765549: U4/U6.U5 tri-snRNP-associated protein 1 [K11984]
* 125770403: zinc finger matrin-type protein 2 [K12848]
* Prp38 (125765967): pre-mRNA-splicing factor 38 [K12849]
* 125770086: pre-mRNA-splicing factor 38B [K12850]
* Prp19 (125771857): pre-mRNA-processing factor 19 [K10599; EC 2.3.2.27]
* Cdc5 (125764680): cell division cycle 5-like protein [K12860]
* BCAS2 (125765827): pre-mRNA-splicing factor SPF27 [K12861]
* Tango4 (125770579): pleiotropic regulator 1 [K12862]
* c12.1 (125767085): protein CWC15 homolog [K12863]
* 125763072: beta-catenin-like protein 1 [K12864]
* 125760672: heat shock protein 70 A1-like [K03283]
* 125760673: heat shock protein 70 A1-like [K03283]
* 125760674: heat shock protein 70 A1 [K03283]
* 125760675: heat shock protein 70 A1-like [K03283]
* 125760676: heat shock protein 70 A1-like [K03283]
* 125760677: heat shock protein 70 A1-like [K03283]
* 125760683: heat shock protein 70 A1 [K03283]
* 125760684: heat shock protein 70 A1-like [K03283]
* 125764994: heat shock 70 kDa protein cognate 4 [K03283]
* 125770950: heat shock 70 kDa protein cognate 4-like [K03283]
* 125765696: WW domain-binding protein 11 [K12866]
* Bx42 (125764422): puff-specific protein Bx42 [K06063]
* fand (125771778): pre-mRNA-splicing factor syf1 homolog [K12867]
* 125769677: pre-mRNA-splicing factor Syf2 [K12868]
* crn (125774755): protein crooked neck [K12869]
* 125765343: pre-mRNA-splicing factor ISY1 homolog [K12870]
* Cypl (125771835): peptidyl-prolyl cis-trans isomerase-like 1 [K12733; EC 5.2.1.8]
* cyp33 (125764845): peptidyl-prolyl cis-trans isomerase E [K09564; EC 5.2.1.8]
* 125760980: coiled-coil domain-containing protein 12 [K12871]
* 125761096: pre-mRNA-splicing factor RBM22 [K12872]
* l(1)10Bb (125765838): protein BUD31 homolog [K12873]
* 125764909: RNA helicase aquarius [K12874]
* 125770876: BUD13 homolog [K13106]
* 125767603: RNA-binding motif protein, X-linked 2 [K13107]
* 125772848: smad nuclear-interacting protein 1 [K13108]
* 125764856: eukaryotic initiation factor 4A-III [K13025; EC 5.6.2.7]
* tsu (125772073): RNA-binding protein 8A [K12876]
* mago (125772409): protein mago nashi [K12877]
* Hpr1 (125764982): THO complex subunit 1 [K12878]
* tho2 (125762875): THO complex subunit 2 isoform X1 [K12879]
* tex (125760952): THO complex subunit 3 [K12880]
* Ref1 (125771573): THO complex subunit 4 [K12881]
* thoc5 (125769588): THO complex subunit 5 homolog [K13174]
* thoc6 (125770984): THO complex subunit 6 [K13175]
* thoc7 (125761486): THO complex subunit 7 homolog [K13176]
* Cbp80 (125760706): nuclear cap-binding protein subunit 1 [K12882]
* Cbp20 (125765171): nuclear cap-binding protein subunit 2 [K12883]
* 125762992: heterogeneous nuclear ribonucleoprotein 87F-like [K12741]
* HnRNP-K (125767850): heterogeneous nuclear ribonucleoprotein K isoform X1 [K12886]
* SF2 (125769675): serine/arginine-rich splicing factor 1A [K12890]
* SC35 (125762850): serine/arginine-rich splicing factor 2 [K12891]
* B52 (125764139): serine-arginine protein 55 isoform X1 [K12893]
* x16 (125775185): serine/arginine-rich splicing factor 7 isoform X1 [K12896]
* 125761626: transformer-2 protein homolog beta-like [K12897]
* 125771185: transformer-2 protein homolog alpha-like [K12897]
